EMBL GEMs Streptomyces niveus SCSIO 3406: Nucleotides and nucleic acids
Organism: Streptomyces niveus SCSIO 3406
4 reactions and 1 gene.
The model file names no subsystems; reactions are grouped by the subsystem or pathway that their identifiers have in BiGG, VMH, KEGG or MetaCyc, so a group may be only a fragment of its pathway.

- H2O + 3'-AMP → Adenosine + Phosphate in the cytosol. 3  nucleotidase  3  AMP (EC 3.1.3.6), encoded by WP_078077857.1.
- H2O + 3'-UMP → Phosphate + Uridine in the cytosol. 3  nucleotidase  3  UMP (EC 3.1.3.6), encoded by WP_078077857.1.
- H2O + 3'-cmp → Cytidine + Phosphate in the cytosol. 3  nucleotidase  3  cMP (EC 3.1.3.6), encoded by WP_078077857.1.
- H2O + 3'-GMP → Guanosine + Phosphate in the cytosol. 3  nucleotidase  guanosine 3  phosphate (EC 3.1.3.6), encoded by WP_078077857.1.